Pyruvate fermentation to lactate in Monosiga brevicollis

Class: Fermentation. Proteins placed by automatic annotation (unreviewed entries).

Sub-pathway: (S)-lactate from pyruvate
Step 1 of 1: L-lactate dehydrogenase (EC 1.1.1.27). Genes: MONBRDRAFT_32392 (A9UZ89)
  (S)-lactate + NAD(+) = pyruvate + NADH + H(+) [RHEA:23444]
